Phosphonate and phosphinate metabolism in Brettanomyces bruxellensis
Subsystem of ecModel (Yeast-Species-GEMs, ec_Dekkera_bruxellensis_GEM), a genome-scale metabolic model of Brettanomyces bruxellensis. It holds 18 reactions and 3 genes.

1. choline phosphate cytididyltransferase, EC 2.7.7.15
   choline phosphate + CTP + H+ → CDP-choline + diphosphate  (cytoplasm)
   Genes: Dekkera_bruxellensis@Seq_2595

2. phosphoethanolamine cytidyltransferase, EC 2.7.7.14
   CTP + H+ + O-phosphoethanolamine → CDP-ethanolamine + diphosphate  (cytoplasm)
   Genes: A0A3F2Y130_DEKBR

3. ethanolaminephosphotransferase (1-16:0, 2-16:1), ER membrane, EC 2.7.8.1, 2.7.8.2
   diglyceride (1-16:0, 2-16:1) + CDP-ethanolamine → H+ + CMP + phosphatidylethanolamine (1-16:0, 2-16:1)  (endoplasmic reticulum membrane)
   Genes: A0A3F2Y2V4_DEKBR

4. ethanolaminephosphotransferase (1-16:1, 2-16:1), ER membrane, EC 2.7.8.1, 2.7.8.2
   diglyceride (1-16:1, 2-16:1) + CDP-ethanolamine → H+ + CMP + phosphatidylethanolamine (1-16:1, 2-16:1)  (endoplasmic reticulum membrane)
   Genes: A0A3F2Y2V4_DEKBR

5. ethanolaminephosphotransferase (1-18:0, 2-16:1), ER membrane, EC 2.7.8.1, 2.7.8.2
   diglyceride (1-18:0, 2-16:1) + CDP-ethanolamine → H+ + CMP + phosphatidylethanolamine (1-18:0, 2-16:1)  (endoplasmic reticulum membrane)
   Genes: A0A3F2Y2V4_DEKBR

6. ethanolaminephosphotransferase (1-18:1, 2-16:1), ER membrane, EC 2.7.8.1, 2.7.8.2
   diglyceride (1-18:1, 2-16:1) + CDP-ethanolamine → H+ + CMP + phosphatidylethanolamine (1-18:1, 2-16:1)  (endoplasmic reticulum membrane)
   Genes: A0A3F2Y2V4_DEKBR

7. ethanolaminephosphotransferase (1-16:0, 2-18:1), ER membrane, EC 2.7.8.1, 2.7.8.2
   diglyceride (1-16:0, 2-18:1) + CDP-ethanolamine → H+ + CMP + phosphatidylethanolamine (1-16:0, 2-18:1)  (endoplasmic reticulum membrane)
   Genes: A0A3F2Y2V4_DEKBR

8. ethanolaminephosphotransferase (1-16:1, 2-18:1), ER membrane, EC 2.7.8.1, 2.7.8.2
   diglyceride (1-16:1, 2-18:1) + CDP-ethanolamine → H+ + CMP + phosphatidylethanolamine (1-16:1, 2-18:1)  (endoplasmic reticulum membrane)
   Genes: A0A3F2Y2V4_DEKBR

9. ethanolaminephosphotransferase (1-18:0, 2-18:1), ER membrane, EC 2.7.8.1, 2.7.8.2
   diglyceride (1-18:0, 2-18:1) + CDP-ethanolamine → H+ + CMP + phosphatidylethanolamine (1-18:0, 2-18:1)  (endoplasmic reticulum membrane)
   Genes: A0A3F2Y2V4_DEKBR

10. ethanolaminephosphotransferase (1-18:1, 2-18:1), ER membrane, EC 2.7.8.1, 2.7.8.2
   diglyceride (1-18:1, 2-18:1) + CDP-ethanolamine → H+ + CMP + phosphatidylethanolamine (1-18:1, 2-18:1)  (endoplasmic reticulum membrane)
   Genes: A0A3F2Y2V4_DEKBR

11. cholinephosphotransferase (1-16:0, 2-16:1), ER membrane, EC 2.7.8.1, 2.7.8.2
   diglyceride (1-16:0, 2-16:1) + CDP-choline → H+ + CMP + phosphatidylcholine (1-16:0, 2-16:1)  (endoplasmic reticulum membrane)
   Genes: A0A3F2Y2V4_DEKBR

12. cholinephosphotransferase (1-16:1, 2-16:1), ER membrane, EC 2.7.8.1, 2.7.8.2
   diglyceride (1-16:1, 2-16:1) + CDP-choline → H+ + CMP + phosphatidylcholine (1-16:1, 2-16:1)  (endoplasmic reticulum membrane)
   Genes: A0A3F2Y2V4_DEKBR

13. cholinephosphotransferase (1-18:0, 2-16:1), ER membrane, EC 2.7.8.1, 2.7.8.2
   diglyceride (1-18:0, 2-16:1) + CDP-choline → H+ + CMP + phosphatidylcholine (1-18:0, 2-16:1)  (endoplasmic reticulum membrane)
   Genes: A0A3F2Y2V4_DEKBR

14. cholinephosphotransferase (1-18:1, 2-16:1), ER membrane, EC 2.7.8.1, 2.7.8.2
   diglyceride (1-18:1, 2-16:1) + CDP-choline → H+ + CMP + phosphatidylcholine (1-18:1, 2-16:1)  (endoplasmic reticulum membrane)
   Genes: A0A3F2Y2V4_DEKBR

15. cholinephosphotransferase (1-16:0, 2-18:1), ER membrane, EC 2.7.8.1, 2.7.8.2
   diglyceride (1-16:0, 2-18:1) + CDP-choline → H+ + CMP + phosphatidylcholine (1-16:0, 2-18:1)  (endoplasmic reticulum membrane)
   Genes: A0A3F2Y2V4_DEKBR

16. cholinephosphotransferase (1-16:1, 2-18:1), ER membrane, EC 2.7.8.1, 2.7.8.2
   diglyceride (1-16:1, 2-18:1) + CDP-choline → H+ + CMP + phosphatidylcholine (1-16:1, 2-18:1)  (endoplasmic reticulum membrane)
   Genes: A0A3F2Y2V4_DEKBR

17. cholinephosphotransferase (1-18:0, 2-18:1), ER membrane, EC 2.7.8.1, 2.7.8.2
   diglyceride (1-18:0, 2-18:1) + CDP-choline → H+ + CMP + phosphatidylcholine (1-18:0, 2-18:1)  (endoplasmic reticulum membrane)
   Genes: A0A3F2Y2V4_DEKBR

18. cholinephosphotransferase (1-18:1, 2-18:1), ER membrane, EC 2.7.8.1, 2.7.8.2
   diglyceride (1-18:1, 2-18:1) + CDP-choline → H+ + CMP + phosphatidylcholine (1-18:1, 2-18:1)  (endoplasmic reticulum membrane)
   Genes: A0A3F2Y2V4_DEKBR

Genes: Dekkera_bruxellensis@Seq_2595, A0A3F2Y130_DEKBR, A0A3F2Y2V4_DEKBR